One subsystem of Path2Models BMID000000140986, a genome-scale metabolic model of Caulobacter sp. (strain K31): 3 reactions and 12 genes.
The model assigns no subsystems; reactions are grouped by the KEGG pathway of their KEGG reaction, so a group may be only a fragment of its pathway. Arrows are two-way because the pipeline did not curate directions.

1. ATP:D-glucose 6-phosphotransferase, EC 2.7.1.1, 2.7.1.2
   H(+) + beta-D-glucose 6-phosphate(2-) + ADP <-> ATP + D-glucopyranose  (intracellular)
   Genes: Caul_0832 or Caul_1441

2. FMNH2:NADP+ oxidoreductase, EC 1.5.1.-, 1.5.1.29, 1.5.1.38, 1.5.1.39
   2 H(+) + flavin mononucleotide + NADPH <-> FMNH2 + NADP(+)  (intracellular)
   Genes: MetaCyc_GH0Y_1489_MONOMER

3. FMNH2:NAD+ oxidoreductase, EC 1.5.1.-, 1.5.1.29, 1.5.1.39, 1.5.1.41, 1.5.1.42
   2 H(+) + NADH(2-) + flavin mononucleotide <-> FMNH2 + NAD(+)  (intracellular)
   Genes: MetaCyc_GH0Y_5360_MONOMER or MetaCyc_GH0Y_5166_MONOMER or MetaCyc_GH0Y_5182_MONOMER or MetaCyc_GH0Y_5187_MONOMER or MetaCyc_GH0Y_5206_MONOMER or MetaCyc_GH0Y_532_MONOMER or MetaCyc_GH0Y_742_MONOMER or MetaCyc_GH0Y_2071_MONOMER or MetaCyc_GH0Y_3422_MONOMER

Subsystem: Butirosin and neomycin biosynthesis